# Plant reproduction > flowering > flowering modulation > FT-FD floral activator complex > florigen component (FT)

Organism: Spirodela polyrhiza
Source: MapMan bin assignment (MapMan store resource 545)

Genes assigned to this bin (3):
- spipo14g0029500
- spipo19g0001700
- spipo18g0012000

Identifier: 28.1.3.1.1
Parent bin: Plant reproduction > flowering > flowering modulation > FT-FD floral activator complex
